# One carbon pool by folate - Sphingobium cloacae
KEGG pathway sclo00670
Organism: Sphingobium cloacae (Prokaryotes > Bacteria > Alphaproteobacteria > Sphingobium)
Genes are placed on KEGG's reference pathway by orthology. The organism may not use every step.
Only part of this genome's gene assignments is listed here.
Class: Metabolism > Metabolism of cofactors and vitamins

C1-unit interconversion, prokaryotes (module M00140, partly present):
Step 1: Tetrahydrofolate <=> 5,10-Methylenetetrahydrofolate. 5,10-Methylenetetrahydrofolate + Glycine + H2O <=> Tetrahydrofolate + L-Serine (R00945, EC 2.1.2.1). Catalysed by glycine hydroxymethyltransferase: SCLO_1005980.
Step 2: 5,10-Methylenetetrahydrofolate <=> 5,10-Methenyltetrahydrofolate. 5,10-Methylenetetrahydrofolate + NADP+ <=> 5,10-Methenyltetrahydrofolate + NADPH (R01220, EC 1.5.1.5). Catalysed by methylenetetrahydrofolate dehydrogenase (NADP+) / methenyltetrahydrofolate cyclohydrolase: SCLO_1018310.
Step 3: 5,10-Methenyltetrahydrofolate <=> 10-Formyltetrahydrofolate. 5,10-Methenyltetrahydrofolate + H2O <=> 10-Formyltetrahydrofolate + H+ (R01655, EC 3.5.4.9). Catalysed by methylenetetrahydrofolate dehydrogenase (NADP+) / methenyltetrahydrofolate cyclohydrolase: SCLO_1018310.
Step 4: 10-Formyltetrahydrofolate <=> Tetrahydrofolate. Reaction R00943.

Methionine degradation (module M00035, partly present):
Step 1: L-Methionine => S-Adenosyl-L-methionine. Orthophosphate + Diphosphate + S-Adenosyl-L-methionine <=> ATP + L-Methionine + H2O (R00177, EC 2.5.1.6). Catalysed by S-adenosylmethionine synthetase: SCLO_1031730.
Step 2: S-Adenosyl-L-methionine => S-Adenosyl-L-homocysteine. Reaction R04858.
Step 3: S-Adenosyl-L-homocysteine => L-Homocysteine. S-Adenosyl-L-homocysteine + H2O <=> Adenosine + L-Homocysteine (R00192, EC 3.13.2.1). Catalysed by adenosylhomocysteinase: SCLO_1007120.
Step 4: L-Serine + L-Homocysteine => L-Cystathionine. Reaction R01290.

Further reactions:
5-Methyltetrahydrofolate <=> Tetrahydrofolate. 5-Methyltetrahydrofolate + L-Homocysteine <=> Tetrahydrofolate + L-Methionine (R00946, EC 2.1.1.13). Catalysed by 5-methyltetrahydrofolate--homocysteine methyltransferase: SCLO_1015100, SCLO_1015110.
Tetrahydrofolate <=> 5,10-Methylenetetrahydrofolate. [Protein]-S8-aminomethyldihydrolipoyllysine + Tetrahydrofolate <=> Dihydrolipoylprotein + 5,10-Methylenetetrahydrofolate + Ammonia (R04125, EC 2.1.2.10). Catalysed by glycine cleavage system T protein (aminomethyltransferase): SCLO_1029440.
5,10-Methylenetetrahydrofolate <=> Dihydrofolate. dUMP + 5,10-Methylenetetrahydrofolate <=> Dihydrofolate + dTMP (R02101, EC 2.1.1.45). Catalysed by thymidylate synthase: SCLO_1013100.
Dihydrofolate <=> Tetrahydrofolate. Tetrahydrofolate + NAD+ <=> Dihydrofolate + NADH + H+ (R00936, EC 1.5.1.3). Catalysed by dihydrofolate reductase: SCLO_1008650.
Dihydrofolate <=> Tetrahydrofolate. Tetrahydrofolate + NADP+ <=> Dihydrofolate + NADPH + H+ (R00939, EC 1.5.1.3). Catalysed by dihydrofolate reductase: SCLO_1008650.
5,10-Methylenetetrahydrofolate => 5-Methyltetrahydrofolate. 5-Methyltetrahydrofolate + NAD+ <=> 5,10-Methylenetetrahydrofolate + NADH + H+ (R07168, EC 1.5.1.54). Catalysed by methylenetetrahydrofolate reductase (NADH): SCLO_1015120.
5,10-Methenyltetrahydrofolate => Folinic acid. Folinic acid <=> 5,10-Methenyltetrahydrofolate + H2O (R02300, EC 2.1.2.10). Catalysed by glycine cleavage system T protein (aminomethyltransferase): SCLO_1029440.
Folinic acid => 5,10-Methenyltetrahydrofolate. ATP + Folinic acid + H+ <=> ADP + Orthophosphate + 5,10-Methenyltetrahydrofolate (R02301, EC 6.3.3.2). Catalysed by 5-formyltetrahydrofolate cyclo-ligase: SCLO_1011760.
5,10-Methenyltetrahydrofolate => Tetrahydrofolate. 5'-Phosphoribosylglycinamide + 5,10-Methenyltetrahydrofolate + H2O <=> 5'-Phosphoribosyl-N-formylglycinamide + Tetrahydrofolate (R04326, EC 2.1.2.2). Catalysed by phosphoribosylglycinamide formyltransferase 1: SCLO_1018390.
10-Formyltetrahydrofolate => Tetrahydrofolate. 10-Formyltetrahydrofolate + H2O <=> Formate + Tetrahydrofolate (R00944, EC 3.5.1.10). Catalysed by formyltetrahydrofolate deformylase: SCLO_1008140.
10-Formyltetrahydrofolate <=> Tetrahydrofolate. 10-Formyltetrahydrofolate + 5'-Phosphoribosylglycinamide <=> Tetrahydrofolate + 5'-Phosphoribosyl-N-formylglycinamide (R04325, EC 2.1.2.2). Catalysed by phosphoribosylglycinamide formyltransferase 1: SCLO_1018390.
10-Formyltetrahydrofolate <=> Tetrahydrofolate. 10-Formyltetrahydrofolate + 1-(5'-Phosphoribosyl)-5-amino-4-imidazolecarboxamide <=> Tetrahydrofolate + 1-(5'-Phosphoribosyl)-5-formamido-4-imidazolecarboxamide (R04560, EC 2.1.2.3). Catalysed by phosphoribosylaminoimidazolecarboxamide formyltransferase / IMP cyclohydrolase: SCLO_1021160.
Folate => Tetrahydrofolate. Tetrahydrofolate + 2 NAD+ <=> Folate + 2 NADH + 2 H+ (R00937, EC 1.5.1.3). Catalysed by dihydrofolate reductase: SCLO_1008650.
Folate => Tetrahydrofolate. Tetrahydrofolate + 2 NADP+ <=> Folate + 2 NADPH + 2 H+ (R00940, EC 1.5.1.3). Catalysed by dihydrofolate reductase: SCLO_1008650.
Folate <=> Dihydrofolate. Dihydrofolate + NAD+ <=> Folate + NADH + H+ (R02235, EC 1.5.1.3). Catalysed by dihydrofolate reductase: SCLO_1008650.
Folate <=> Dihydrofolate. Dihydrofolate + NADP+ <=> Folate + NADPH + H+ (R02236, EC 1.5.1.3). Catalysed by dihydrofolate reductase: SCLO_1008650.

Other genes on the map:
SCLO_1029460: glycine dehydrogenase subunit 1 [K00282; EC 1.4.4.2]
SCLO_1029470: class V aminotransferase [K00283; EC 1.4.4.2]
SCLO_1007850: dihydrolipoamide dehydrogenase [K00382; EC 1.8.1.4]
SCLO_1014460: dihydrolipoamide dehydrogenase [K00382; EC 1.8.1.4]

Modules complete in this genome:
Glycine cleavage system (M00621)
